Organism: Brassica napus
Source: MapMan bin assignment (PLAZA 5.0)

Genes assigned to this bin (7):
A06p33210 A07p17170 A09p09790 C02p64800 C03p59240 C07p25030 C09p11590

MapMan bin: Cellular respiration > tricarboxylic acid cycle > succinate dehydrogenase complex > components > flavoprotein component SDH1
Identifier: 2.3.6.1.1
Parent bin: Cellular respiration > tricarboxylic acid cycle > succinate dehydrogenase complex > components
